Organism: Alistipes finegoldii DSM 17242, genome GCF_000265365.1 (Bacteroidota); 9 of 15 orthologous groups of one pathway present.

- AccB, Biotin carboxyl carrier protein (COG0511): ALFI_RS14335 (WP_009598478.1, 151 aa)
- FabD, Malonyl CoA-acyl carrier protein transacylase (COG0331; EC 2.3.1.39): ALFI_RS12490 (WP_014776069.1, 293 aa)
- FabH, 3-oxoacyl-[acyl-carrier-protein] synthase III (COG0332; EC 2.3.1.41;EC 2.3.1.180): ALFI_RS02965 (WP_009597846.1, 342 aa)
- FabG, 3-oxoacyl-[acyl-carrier-protein] reductase (COG1028; EC 1.1.1.100): ALFI_RS07585 (WP_009596187.1, 246 aa), ALFI_RS14995 (WP_014776437.1, 248 aa)
- FabA, 3-hydroxymyristoyl/3-hydroxydecanoyl-[acyl carrier protein] dehydratase (COG0764; EC 4.2.1.59): ALFI_RS00450 (WP_014774336.1, 463 aa), ALFI_RS07520 (WP_014775380.1, 122 aa)
- FabI, Enoyl-[acyl-carrier-protein] reductase (COG0623; EC 1.3.1.9): ALFI_RS10055 (WP_009596461.1, 289 aa)
- FabB, 3-oxoacyl-[acyl-carrier-protein] synthase (COG0304; EC 2.3.1.41): ALFI_RS01295 (WP_009598902.1, 415 aa), ALFI_RS07535 (WP_014775383.1, 346 aa), ALFI_RS07540 (WP_014775384.1, 387 aa), ALFI_RS07580 (WP_009596159.1, 407 aa), ALFI_RS16190 (WP_014775386.1, 654 aa)
- CaiA, Acyl-CoA dehydrogenase (COG1960; EC 1.3.99.-): ALFI_RS14155 (WP_014776311.1, 575 aa)
- AcpP, Acyl carrier protein (COG0236): ALFI_RS01300 (WP_014774459.1, 78 aa), ALFI_RS07545 (WP_014775385.1, 84 aa)
Not found in this genome: AccA (COG0825), AccC (COG0439), AccD (COG0777), PaaJ (COG0183), FadB (COG1250), CaiD (COG1024)

Pathway or system: Fatty acids biosynthesis.
